A KEGG organism pathway
Organism: Aspergillus oryzae (Eukaryotes > Fungi > Ascomycetes > Eurotiomycetes)
The steps and any description are KEGG's general ones. This genome's genes are matched to them by orthology.

Genes:
- unnamed protein product (AO090003001182): ubiquitin and ubiquitin-like proteins [K08770]
- unnamed protein product (AO090003000947): ubiquitin/60s ribosomal protein L40 fusion [K02927]
- AO090003000679: ubiquitin-40S ribosomal protein S31 fusion protein [K02977]
- unnamed protein product (AO090012000248): ubiquitin activating enzyme UBA1 [K03178; EC 6.2.1.45]
- unnamed protein product (AO090009000648): SMT3/SUMO-activating complex, AOS1/RAD31 component [K10684; EC 6.2.1.45]
- unnamed protein product (AO090023000222): SMT3/SUMO-activating complex, catalytic component UBA2 [K10685; EC 6.2.1.45]
- unnamed protein product (AO090026000227): NEDD8-activating complex, catalytic component UBA3 [K10686; EC 6.2.1.64]
- unnamed protein product (AO090103000407): ubiquitin-protein ligase [K10573; EC 2.3.2.23]
- unnamed protein product (AO090003000442): ubiquitin-protein ligase [K06688; EC 2.3.2.23]
- unnamed protein product (AO090020000073): ubiquitin-protein ligase [K06689; EC 2.3.2.23]
- unnamed protein product (AO090103000399): ubiquitin-protein ligase [K10575; EC 2.3.2.23]
- unnamed protein product (AO090102000609): ubiquitin-protein ligase [K04555; EC 2.3.2.23]
- unnamed protein product (AO090001000592): ubiquitin-protein ligase [K10576; EC 2.3.2.23]
- unnamed protein product (AO090023000897): ubiquitin-protein ligase [K10577]
- unnamed protein product (AO090102000209): non-canonical ubiquitin conjugating enzyme 1 [K10578; EC 2.3.2.23]
- unnamed protein product (AO090206000028): ubiquitin-protein ligase [K04554; EC 2.3.2.23]
- unnamed protein product (AO090701000280): ubiquitin-protein ligase [K04649; EC 2.3.2.23]
- unnamed protein product (AO090701000588): ubiquitin-protein ligase [K10579; EC 2.3.2.34]
- unnamed protein product (AO090120000129): ubiquitin-protein ligase [K10580; EC 2.3.2.23]
- unnamed protein product (AO090012000825): ubiquitin-conjugating enzyme [K10581; EC 2.3.2.24]
- unnamed protein product (AO090020000516): ubiquitin-protein ligase [K02207; EC 2.3.2.23]
- unnamed protein product (AO090038000284): predicted protein [K10583; EC 2.3.2.23]
- unnamed protein product (AO090026000230): ubiquitin conjugating enzyme [K10688; EC 2.3.2.23, 2.3.2.25]
- unnamed protein product (AO090012000423): predicted protein [K10585; EC 2.3.2.23]
- unnamed protein product (AO090003000926): E3 ubiquitin protein ligase [K10589; EC 2.3.2.26]
- unnamed protein product (AO090001000562): ubiquitin-protein ligase [K10590; EC 2.3.2.26]
- unnamed protein product (AO090023000839): ubiquitin fusion degradation protein-2 [K10597; EC 2.3.2.27]
- unnamed protein product (AO090026000545): chaperone-dependent E3 ubiquitin protein ligase (contains TPR repeats) [K09561; EC 2.3.2.27]
- unnamed protein product (AO090120000480): cyclophilin type, U box-containing peptidyl-prolyl cis-trans isomerase [K10598; EC 5.2.1.8]
- unnamed protein product (AO090120000500): mRNA splicing factor [K10599; EC 2.3.2.27]
- unnamed protein product (AO090701000011): Zn-finger transcription factor [K04706; EC 2.3.2.-]
- unnamed protein product (AO090005000658): E3 ubiquitin ligase [K10601; EC 2.3.2.27]
- unnamed protein product (AO090009000684): SCF ubiquitin ligase, Rbx1 component [K03868; EC 2.3.2.32]
- unnamed protein product (AO090012000597): cullins [K03347]
- unnamed protein product (AO090009000653): SCF ubiquitin ligase, Skp1 component [K03094]
- unnamed protein product (AO090003000750): beta-TrCP (transducin repeats containing)/Slimb proteins [K03362]
- unnamed protein product (AO090003001079): beta-TrCP (transducin repeats containing)/Slimb proteins [K03362]
- unnamed protein product (AO090003000427): Cdc4 and related F-box and WD-40 proteins [K03361]
- unnamed protein product (AO090026000440): Cdc4 and related F-box and WD-40 proteins [K03361]
- unnamed protein product (AO090026000133): Cdc4 and related F-box and WD-40 proteins [K10259]
- unnamed protein product (AO090009000487): leucine rich repeat proteins, some proteins contain F-box [K03360]
- unnamed protein product (AO090023000220): predicted protein [K03872]
- unnamed protein product (AO090003000103): cullins [K03869]
- unnamed protein product (AO090120000394): cullins [K10609]
- unnamed protein product (AO090023000521): damage-specific DNA binding complex, subunit DDB1 [K10610]
- unnamed protein product (AO090003001280): transcription-coupled repair protein CSA, contains WD40 domain [K10570]
- unnamed protein product (AO090003000326): anaphase-promoting complex (APC), subunit 2 [K03349]
- unnamed protein product (AO090003000500): anaphase promoting complex, Cdc20, Cdh1, and Ama1 subunits [K03363]
- unnamed protein product (AO090005001448): anaphase promoting complex, Cdc20, Cdh1, and Ama1 subunits [K03364]
- unnamed protein product (AO090020000064): anaphase-promoting complex (APC), subunit 1 (meiotic check point regulator/Tsg24) [K03348]
- unnamed protein product (AO090011000842): DNA-binding cell division cycle control protein [K03350]
- unnamed protein product (AO090020000092): anaphase-promoting complex (APC), subunit 5 [K03352]
- unnamed protein product (AO090102000374): anaphase-promoting complex (APC), Cdc16 subunit [K03353]
- unnamed protein product (AO090102000357): anaphase-promoting complex (APC), Cdc23 subunit [K03355]
- unnamed protein product (AO090005001123): predicted protein [K03357]

Name of this pathway: Ubiquitin mediated proteolysis - Aspergillus oryzae
KEGG pathway aor04120
Class: Genetic Information Processing > Folding, sorting and degradation
